Ascorbate and aldarate metabolism - Paenibacillus thiaminolyticus
KEGG pathway pthi00053
Organism: Paenibacillus thiaminolyticus (Prokaryotes > Bacteria > Bacilli > Paenibacillus)
Derived from the reference map by orthology, which does not show that the pathway is active here.
Only part of this genome's gene assignments is listed here.
Class: Metabolism > Carbohydrate metabolism

[Reactions]
- UDP-glucose => UDP-glucuronate. UDP-glucose + H2O + 2 NAD+ <=> UDP-glucuronate + 2 NADH + 2 H+ (R00286, EC 1.1.1.22). Catalysed by UDPglucose 6-dehydrogenase: NDS46_19855.
- Ascorbate => L-Ascorbate 6-phosphate. Protein N(pi)-phospho-L-histidine + Ascorbate <=> Protein histidine + L-Ascorbate 6-phosphate (R07671, EC 2.7.1.194). Catalysed by ascorbate PTS system EIIA or EIIAB component: NDS46_25500; ascorbate PTS system EIIB component: NDS46_25505.
- L-Ribulose 5-phosphate <=> D-Xylulose 5-phosphate (R05850, EC 5.1.3.4). Catalysed by L-ribulose-5-phosphate 4-epimerase: araD (NDS46_02160).
- D-Glucuronolactone <=> D-Glucarate. D-Glucuronolactone + NAD+ + 2 H2O <=> D-Glucarate + NADH + H+ (R02957, EC 1.2.1.3). Catalysed by aldehyde dehydrogenase (NAD+): NDS46_06965, NDS46_13855.
- 2,5-Dioxopentanoate <=> 2-Oxoglutarate. 2,5-Dioxopentanoate + NADP+ + H2O <=> 2-Oxoglutarate + NADPH + H+ (R00264, EC 1.2.1.3). Catalysed by aldehyde dehydrogenase (NAD+): NDS46_06965, NDS46_13855.
